Molybdopterin biosynthesis in Alkalitalea saponilacus SCBZ-SP2

Genome GCF_002201795.1 (Bacteroidota); 4 of 12 orthologous groups present.

- ModA, ABC-type molybdate transport system, periplasmic component (COG0725): CDL62_RS03375 (WP_079557640.1, 266 aa), CDL62_RS08735 (WP_079558662.1, 271 aa)
- ModB, ABC-type molybdate transport system, permease component (COG4149): CDL62_RS03385 (WP_079557638.1, 226 aa)
- ModC, ABC-type molybdate transport system, ATPase component (COG4148): CDL62_RS03380 (WP_079557639.1, 180 aa)
- ThiF, Molybdopterin biosynthesis adenylyltransferase (COG0476; EC 2.7.7.80): CDL62_RS13060 (WP_079558464.1, 226 aa)
  [molybdopterin-synthase sulfur-carrier protein]-C-terminal Gly-Gly + ATP + H(+) = [molybdopterin-synthase sulfur-carrier protein]-C-terminal Gly-Gly-AMP + diphosphate
Not found in this genome: MoaA (COG2896), MoaC (COG0315), MoaE (COG0314), MoaD (COG1977), MobA (COG0746), MobB (COG1763), MoeA (COG0303), MoaB (COG0521)
